Regulon: MDP0000431358 targets
Species: Malus domestica
Database: PlantRegMap
Method: promoter scan with the factor's binding motif, no further support

Genes with the motif in their promoter (454):
MDP0000454936, MDP0000268149, MDP0000154692, MDP0000628406, MDP0000732220, MDP0000277651, MDP0000237394, MDP0000156598, MDP0000224393, MDP0000215405, MDP0000859357, MDP0000483865, MDP0000318872, MDP0000573939, MDP0000265345, MDP0000487114, MDP0000698001, MDP0000226294, MDP0000758258, MDP0000290211, MDP0000781483, MDP0000788862, MDP0000287771, MDP0000223092, MDP0000360229,
MDP0000508330, MDP0000138538, MDP0000253957, MDP0000469533, MDP0000840909, MDP0000200733, MDP0000126335, MDP0000928106, MDP0000136683, MDP0000154972, MDP0000123724, MDP0000158765, MDP0000140721, MDP0000289854, MDP0000209283, MDP0000310803, MDP0000124464, MDP0000303306, MDP0000654267, MDP0000146244, MDP0000265643, MDP0000910706, MDP0000721688, MDP0000150279, MDP0000145046,
MDP0000549162, MDP0000500248, MDP0000546831, MDP0000290966, MDP0000167291, MDP0000306861, MDP0000162592, MDP0000151904, MDP0000218132, MDP0000288151, MDP0000243826, MDP0000558249, MDP0000204080, MDP0000146573, MDP0000138872, MDP0000864705, MDP0000245646, MDP0000780687, MDP0000492845, MDP0000136671, MDP0000215273, MDP0000321754, MDP0000131379, MDP0000737390, MDP0000341560,
MDP0000285682, MDP0000286683, MDP0000140993, MDP0000883367, MDP0000312611, MDP0000147294, MDP0000186264, MDP0000257671, MDP0000266183, MDP0000291093, MDP0000159977, MDP0000247940, MDP0000863494, MDP0000349684, MDP0000236354, MDP0000181159, MDP0000304293, MDP0000363658, MDP0000267569, MDP0000201074, MDP0000718689, MDP0000478260, MDP0000688348, MDP0000153745, MDP0000306089,
MDP0000141524, MDP0000155341, MDP0000168263, MDP0000272765, MDP0000603338, MDP0000296493, MDP0000269628, MDP0000239537, MDP0000344211, MDP0000264955, MDP0000208228, MDP0000325582, MDP0000190490, MDP0000250008, MDP0000850802, MDP0000217651, MDP0000454269, MDP0000227080, MDP0000177648, MDP0000759591, MDP0000588783, MDP0000001088, MDP0000130405, MDP0000472380, MDP0000229856,
MDP0000133159, MDP0000308530, MDP0000134485, MDP0000264662, MDP0000309283, MDP0000375076, MDP0000927522, MDP0000148532, MDP0000738469, MDP0000228406, MDP0000190259, MDP0000204795, MDP0000311464, MDP0000387393, MDP0000744833, MDP0000256503, MDP0000322571, MDP0000127230, MDP0000701629, MDP0000167495, MDP0000217521, MDP0000313744, MDP0000433576, MDP0000495897, MDP0000166135,
MDP0000346152, MDP0000237036, MDP0000897962, MDP0000155233, MDP0000372490, MDP0000260790, MDP0000264614, MDP0000420216, MDP0000241776, MDP0000131723, MDP0000701148, MDP0000920009, MDP0000088431, MDP0000213563, MDP0000186200, MDP0000317221, MDP0000640736, MDP0000134496, MDP0000255506, MDP0000934414, MDP0000390657, MDP0000229084, MDP0000319075, MDP0000136546, MDP0000282774,
MDP0000162579, MDP0000167309, MDP0000320685, MDP0000287644, MDP0000231327, MDP0000119406, MDP0000296543, MDP0000273601, MDP0000242402, MDP0000142368, MDP0000209088, MDP0000183176, MDP0000222399, MDP0000271642, MDP0000833792, MDP0000610013, MDP0000192014, MDP0000811127, MDP0000242287, MDP0000209979, MDP0000135060, MDP0000870722, MDP0000029168, MDP0000354321, MDP0000509410,
MDP0000951313, MDP0000306749, MDP0000213969, MDP0000259511, MDP0000260431, MDP0000692178, MDP0000945834, MDP0000177983, MDP0000129000, MDP0000552249, MDP0000470357, MDP0000199008, MDP0000261721, MDP0000689317, MDP0000919982, MDP0000208332, MDP0000123602, MDP0000862310, MDP0000123343, MDP0000228255, MDP0000868775, MDP0000132373, MDP0000253300, MDP0000270629, MDP0000278762,
MDP0000643284, MDP0000227031, MDP0000265030, MDP0000176219, MDP0000470590, MDP0000199919, MDP0000245567, MDP0000419841, MDP0000520696, MDP0000230184, MDP0000251657, MDP0000587802, MDP0000359079, MDP0000136726, MDP0000830926, MDP0000812974, MDP0000842985, MDP0000252089, MDP0000863271, MDP0000892057, MDP0000180064, MDP0000279149, MDP0000214942, MDP0000319225, MDP0000646125,
MDP0000223409, MDP0000274989, MDP0000238712, MDP0000138122, MDP0000149345, MDP0000228812, MDP0000257820, MDP0000138157, MDP0000768644, MDP0000870333, MDP0000249166, MDP0000237754, MDP0000296485, MDP0000937443, MDP0000302593, MDP0000295562, MDP0000151474, MDP0000575835, MDP0000309625, MDP0000232350, MDP0000146653, MDP0000212992, MDP0000131897, MDP0000762736, MDP0000657536,
MDP0000192060, MDP0000893422, MDP0000608598, MDP0000267047, MDP0000202577, MDP0000854608, MDP0000309776, MDP0000242151, MDP0000242123, MDP0000212188, MDP0000426097, MDP0000226112, MDP0000160422, MDP0000620502, MDP0000204521, MDP0000178483, MDP0000172717, MDP0000132750, MDP0000576297, MDP0000296536, MDP0000599993, MDP0000241384, MDP0000233784, MDP0000138301, MDP0000905334,
MDP0000292481, MDP0000219331, MDP0000945657, MDP0000243161, MDP0000223760, MDP0000159915, MDP0000141470, MDP0000193923, MDP0000151096, MDP0000316703, MDP0000239204, MDP0000656639, MDP0000359623, MDP0000216861, MDP0000297323, MDP0000184490, MDP0000150528, MDP0000302631, MDP0000179163, MDP0000278041, MDP0000252047, MDP0000137680, MDP0000603288, MDP0000191698, MDP0000359804,
MDP0000325082, MDP0000208022, MDP0000152359, MDP0000265937, MDP0000824067, MDP0000258512, MDP0000268717, MDP0000752722, MDP0000195227, MDP0000711935, MDP0000676644, MDP0000320323, MDP0000487271, MDP0000164964, MDP0000228341, MDP0000192039, MDP0000268993, MDP0000755351, MDP0000949412, MDP0000311815, MDP0000352011, MDP0000220677, MDP0000137634, MDP0000749708, MDP0000304131,
MDP0000274304, MDP0000546160, MDP0000167348, MDP0000174532, MDP0000232990, MDP0000203958, MDP0000137447, MDP0000359109, MDP0000187034, MDP0000231423, MDP0000307191, MDP0000179442, MDP0000307675, MDP0000346901, MDP0000133340, MDP0000348050, MDP0000178586, MDP0000233070, MDP0000219689, MDP0000140595, MDP0000596289, MDP0000263705, MDP0000301101, MDP0000174187, MDP0000167597,
MDP0000262473, MDP0000294178, MDP0000783759, MDP0000198662, MDP0000184234, MDP0000351018, MDP0000402525, MDP0000129445, MDP0000272113, MDP0000950179, MDP0000182585, MDP0000656802, MDP0000340025, MDP0000235957, MDP0000149030, MDP0000314952, MDP0000156178, MDP0000172264, MDP0000253201, MDP0000787163, MDP0000298598, MDP0000487437, MDP0000261067, MDP0000616790, MDP0000010619,
MDP0000423334, MDP0000125658, MDP0000744610, MDP0000247729, MDP0000859683, MDP0000224750, MDP0000231843, MDP0000806713, MDP0000766130, MDP0000361347, MDP0000139910, MDP0000364293, MDP0000607705, MDP0000270251, MDP0000272597, MDP0000164606, MDP0000845687, MDP0000211017, MDP0000140016, MDP0000263882, MDP0000153539, MDP0000121998, MDP0000289757, MDP0000236651, MDP0000357776,
MDP0000253264, MDP0000533624, MDP0000140309, MDP0000232846, MDP0000211736, MDP0000702557, MDP0000388416, MDP0000154175, MDP0000202290, MDP0000303765, MDP0000142724, MDP0000588168, MDP0000184288, MDP0000132342, MDP0000205772, MDP0000685724, MDP0000607654, MDP0000264992, MDP0000154639, MDP0000312394, MDP0000205233, MDP0000267086, MDP0000748686, MDP0000641906, MDP0000304479,
MDP0000303533, MDP0000312271, MDP0000784013, MDP0000596287
